A KEGG organism pathway
Organism: Kaistella sp. 97-N-M2 (Prokaryotes > Bacteria > Bacteroidota > Kaistella)
Projected from a reference pathway through KEGG orthologs, so not all of it need apply to this organism.
Only part of this genome's gene assignments is listed here.

Reactions:
* di-trans,poly-cis-Undecaprenyl diphosphate => di-trans,poly-cis-Undecaprenyl phosphate. di-trans,poly-cis-Undecaprenyl diphosphate + H2O <=> di-trans,poly-cis-Undecaprenyl phosphate + Orthophosphate (R05627, EC 3.6.1.27). Catalysed by undecaprenyl-diphosphatase: L0B70_09770.

Name of this pathway: Teichoic acid biosynthesis - Kaistella sp. 97-N-M2
KEGG pathway kaq00552
Class: Metabolism > Glycan biosynthesis and metabolism

Teichoic acids (TAs) are a class of cell surface glycopolymers found in the cell wall of Gram-positive bacteria. They are anionic polymers consisting of glycerol phosphate (GroP) or ribitol phosphate (RboP) repeat units linked by phosphodiester bonds. There are two types of teichoic acids: wall teichoic acid (WTA), which is attached to peptidoglycan by a disaccharide linkage unit, and lipoteichoic acid (LTA), which is attached to the plasma membrane by the Glc-DAG anchor. The repat units of both WTA and LTA may further be modified by glycosyl residues and/or D-alanine esters, generating structural variations.
